# OGLUM01G45120 targets

Organism: Oryza glumaepatula
Source: PlantRegMap
Method: promoter scan with the factor's binding motif, no further support

Genes with the motif in their promoter (159):
OGLUM05G03770, OGLUM01G05900, OGLUM01G32740, OGLUM02G26380, OGLUM05G22950, OGLUM08G20370, OGLUM06G23080, OGLUM01G40210, OGLUM10G10590, EPlOGLuG00000001855, OGLUM11G10490, OGLUM08G21760, OGLUM02G01480, OGLUM03G31460, OGLUM08G13380, OGLUM03G34950, OGLUM04G16620, OGLUM05G01960, OGLUM02G26800, OGLUM01G20700, OGLUM06G19160, OGLUM11G08630, OGLUM11G02950, OGLUM08G08200, OGLUM07G10690,
OGLUM08G01880, EPlOGLuG00000002119, OGLUM01G11800, OGLUM01G32730, OGLUM04G03230, OGLUM05G13350, OGLUM02G00290, OGLUM04G25100, OGLUM01G46670, OGLUM10G04480, EPlOGLuG00000002679, OGLUM05G17790, OGLUM05G22160, OGLUM06G20380, OGLUM02G38920, OGLUM05G14450, OGLUM04G30170, OGLUM09G19090, OGLUM07G21950, OGLUM01G31820, OGLUM12G14850, OGLUM01G27160, OGLUM09G20480, OGLUM12G02350, OGLUM03G29070,
OGLUM02G22710, OGLUM01G34090, OGLUM04G13570, OGLUM01G25630, OGLUM01G03350, OGLUM07G02240, OGLUM02G27940, OGLUM03G38450, OGLUM01G33340, OGLUM01G27970, OGLUM05G05320, OGLUM09G13620, OGLUM01G42310, OGLUM04G30820, OGLUM11G17060, OGLUM10G06000, OGLUM09G18200, EPlOGLuG00000002743, OGLUM07G01580, OGLUM01G00570, OGLUM10G19220, OGLUM05G25000, OGLUM01G07170, OGLUM11G13800, EPlOGLuG00000000885,
OGLUM01G47060, OGLUM04G10760, OGLUM02G32310, OGLUM01G24930, OGLUM01G25860, OGLUM08G05510, OGLUM01G05790, OGLUM01G25880, EPlOGLuG00000003534, OGLUM12G16990, OGLUM02G34190, OGLUM08G23860, OGLUM02G31130, OGLUM06G12350, OGLUM01G18140, OGLUM04G19010, OGLUM11G10630, OGLUM01G26900, OGLUM06G18360, OGLUM11G09320, OGLUM09G16420, OGLUM08G21880, OGLUM08G06360, OGLUM01G13300, OGLUM03G31600,
OGLUM06G25230, EPlOGLuG00000001285, OGLUM08G13150, OGLUM02G04580, OGLUM02G09010, OGLUM07G16050, OGLUM04G23170, OGLUM11G21980, OGLUM04G30410, OGLUM11G03000, OGLUM06G21610, OGLUM01G02760, OGLUM10G12900, OGLUM03G29020, OGLUM03G28010, OGLUM03G23570, EPlOGLuG00000000162, OGLUM01G45000, EPlOGLuG00000000620, OGLUM08G19730, OGLUM05G12860, OGLUM01G13310, OGLUM03G04570, OGLUM09G03600, OGLUM09G11790,
OGLUM12G11840, OGLUM02G18360, OGLUM04G10490, OGLUM11G00280, OGLUM12G17710, EPlOGLuG00000002308, OGLUM02G23380, EPlOGLuG00000003328, OGLUM06G16570, OGLUM03G38210, OGLUM06G21900, OGLUM12G04160, OGLUM03G33730, OGLUM07G22440, OGLUM04G10600, OGLUM10G03320, OGLUM12G11630, OGLUM03G20160, EPlOGLuG00000001157, OGLUM07G21480, OGLUM01G34070, OGLUM01G30670, OGLUM11G18820, OGLUM01G00490, OGLUM08G04320,
OGLUM11G22800, OGLUM04G02760, OGLUM10G17450, OGLUM02G13980, OGLUM10G05200, OGLUM12G11940, OGLUM01G21640, OGLUM07G16720, OGLUM09G12470
